F511_30011 targets
Dorcoceras hygrometricum, PlantRegMap

Method: promoter motif matches that lie in conserved elements or pass the FunTFBS conservation filter

Targets with a functional binding site (FunTFBS) (65):
F511_04412, F511_12572, F511_06550, F511_23220, F511_41417, F511_29522, F511_16643, F511_14124, F511_17906, F511_25969, F511_16421, F511_40842, F511_41225, F511_37930, F511_21815, F511_09976, F511_28287, F511_19030, F511_12739, F511_26940, F511_12703, F511_12489, F511_16296, F511_08725, F511_21779,
F511_22445, F511_17957, F511_30692, F511_37723, F511_33662, F511_11576, F511_29895, F511_32738, F511_35799, F511_28061, F511_25623, F511_17346, F511_41242, F511_37613, F511_24488, F511_23644, F511_31358, F511_29782, F511_06712, F511_12045, F511_26427, F511_20264, F511_35526, F511_34844, F511_20815,
F511_13556, F511_24291, F511_40589, F511_09852, F511_35328, F511_03769, F511_39078, F511_03187, F511_36798, F511_38617, F511_14123, F511_22169, F511_12639, F511_09857, F511_39420

Targets with a motif in a conserved element (221):
F511_00829, F511_00961, F511_01550, F511_01563, F511_01754, F511_02015, F511_02584, F511_03196, F511_03383, F511_03729, F511_03870, F511_04130, F511_04131, F511_04276, F511_04444, F511_04512, F511_04642, F511_04887, F511_04904, F511_05038, F511_05110, F511_05199, F511_05513, F511_06302, F511_06440,
F511_06637, F511_07836, F511_07861, F511_08183, F511_08231, F511_08237, F511_08312, F511_08324, F511_08428, F511_08645, F511_08814, F511_09589, F511_09620, F511_09719, F511_09838, F511_10038, F511_10125, F511_10163, F511_10226, F511_10332, F511_10334, F511_10526, F511_10544, F511_10678, F511_10692,
F511_11104, F511_11200, F511_11660, F511_11888, F511_11939, F511_11944, F511_12400, F511_12581, F511_12934, F511_12970, F511_13086, F511_13100, F511_13310, F511_13421, F511_13979, F511_14461, F511_14891, F511_14955, F511_14984, F511_15004, F511_15006, F511_15045, F511_15081, F511_15288, F511_15700,
F511_16125, F511_16389, F511_16413, F511_16606, F511_17296, F511_17501, F511_17563, F511_17746, F511_18064, F511_18513, F511_18650, F511_18705, F511_19124, F511_19188, F511_19304, F511_19371, F511_19465, F511_19881, F511_20334, F511_20497, F511_20711, F511_20734, F511_21130, F511_21407, F511_21417,
F511_21599, F511_21778, F511_21852, F511_21854, F511_22363, F511_22430, F511_22617, F511_22658, F511_22855, F511_22858, F511_23132, F511_23443, F511_23505, F511_23543, F511_23922, F511_23939, F511_24154, F511_24616, F511_24904, F511_25350, F511_25414, F511_25554, F511_25556, F511_26012, F511_26285,
F511_26470, F511_26641, F511_26882, F511_26907, F511_27714, F511_27791, F511_27963, F511_28079, F511_28093, F511_28394, F511_28478, F511_28586, F511_28827, F511_29030, F511_29130, F511_29364, F511_29386, F511_29494, F511_29615, F511_29686, F511_29938, F511_29973, F511_30102, F511_30103, F511_30105,
F511_30652, F511_30684, F511_30690, F511_30700, F511_30723, F511_30773, F511_30919, F511_30998, F511_31144, F511_31612, F511_31644, F511_31753, F511_31769, F511_31784, F511_32251, F511_32395, F511_32428, F511_32522, F511_32646, F511_32739, F511_32776, F511_32799, F511_33129, F511_33687, F511_34092,
F511_34290, F511_34399, F511_34414, F511_34669, F511_35637, F511_36023, F511_36058, F511_36141, F511_36567, F511_36657, F511_36966, F511_37168, F511_37319, F511_37548, F511_37592, F511_37706, F511_37883, F511_38260, F511_38361, F511_38426, F511_38433, F511_38788, F511_39225, F511_39288, F511_39294,
F511_39572, F511_39736, F511_40173, F511_40267, F511_40292, F511_40563, F511_40610, F511_40645, F511_40735, F511_40771, F511_40814, F511_40868, F511_40982, F511_41079, F511_41596, F511_42162, F511_42204, F511_42207, F511_42354, F511_42886, F511_42968
